One subsystem of EMBL GEMs Litorimicrobium taeanense DSM 22007, a genome-scale metabolic model of Litorimicrobium taeanense DSM 22007: 22 reactions and 6 genes.
The model file names no subsystems; reactions are grouped by the subsystem or pathway that their identifiers have in BiGG, VMH, KEGG or MetaCyc, so a group may be only a fragment of its pathway.

reaction | equation | compartment | EC | gene rule | PMID
3-methylbutanoic acid transport via diffusion (extracellular to periplasm) | 3-Methylbutanoic acid [extracellular space] ⇌ 3-Methylbutanoic acid [periplasm] | several | - | WP_090268883.1 or WP_090270300.1 | -
4-hydroxybenzaldehyde transport via diffusion (extracellular to periplasm) | 4-Hydroxybenzaldehyde [extracellular space] ⇌ 4-Hydroxybenzaldehyde [periplasm] | several | - | WP_090268883.1 or WP_090270300.1 | -
4-Hydroxybenzoate transport (extracellular) | 4-Hydroxybenzoate [extracellular space] ⇌ 4-Hydroxybenzoate [periplasm] | several | - | WP_090268883.1 or WP_090270300.1 | -
Adenosine transport via diffusion (extracellular to periplasm) | Adenosine [extracellular space] ⇌ Adenosine [periplasm] | several | - | - | -
Benzaldehyde transport via diffusion (Extra-organism to periplasm) | Benzaldehyde [periplasm] ⇌ Benzaldehyde [extracellular space] | several | - | WP_090268883.1 or WP_090270300.1 | -
Benzoate transport via diffusion (extracellular to periplasm) | Benzoate [extracellular space] ⇌ Benzoate [periplasm] | several | - | WP_090268883.1 or WP_090270300.1 | -
Catechol transport via diffusion  extracellular to periplasm | Catechol [extracellular space] ⇌ Catechol [periplasm] | several | - | - | -
Conyferyl alcohol transport via diffusion  extracellular to periplasm | Coniferol [extracellular space] ⇌ Coniferol [periplasm] | several | - | - | -
Fe-enterobactin transport via ton system (extracellular) | Fe-enterobactin [extracellular space] + H+ [periplasm] → H+ [cytosol] + Fe-enterobactin [periplasm] | several | - | - | -
Guanine transport via diffusion (extracellular to periplasm) | Guanine [extracellular space] ⇌ Guanine [periplasm] | several | - | WP_090268883.1 or WP_090270300.1 | -
4-hydroxyphenylacetate transport via diffusion (extracellular to periplasm) | 4-Hydroxyphenylacetate [extracellular space] ⇌ 4-Hydroxyphenylacetate [periplasm] | several | - | - | -
Isobutyrate transport via diffusion (extracellular to periplasm) | Isobutyrate [extracellular space] ⇌ Isobutyrate [periplasm] | several | - | WP_090268883.1 or WP_090270300.1 | -
KDO(2)-lipid IV A transport via vector (periplasm to extracellular) | KDO(2)-lipid IV(A) [periplasm] → KDO(2)-lipid IV(A) [extracellular space] | several | - | - | -
Oxalate:Formate antiporter (extracellular to periplasm) | Oxalate [extracellular space] ⇌ Oxalate [periplasm] | several | - | WP_090268883.1 or WP_090270300.1 | -
Salmochelin S4 Fe III transport via ton system extracellular | H+ [periplasm] + Salmochelin-S4-Fe-III [extracellular space] → H+ [cytosol] + Salmochelin-S4-Fe-III [periplasm] | several | - | - | -
Toluene  outer membrane porin transport | Toluene [extracellular space] ⇌ Toluene [periplasm] | several | - | WP_090268883.1 or WP_090270300.1 | -
Uridine transport via diffusion (extracellular to periplasm) | Uridine [extracellular space] ⇌ Uridine [periplasm] | several | - | - | -
Vanillin transport via diffusion  extracellular to periplasm | Vanillin [extracellular space] ⇌ Vanillin [periplasm] | several | - | - | -
Novobiocin transport via diffusion (extracellular to periplasm) | Novobiocin [extracellular space] ⇌ Novobiocin [periplasm] | several | - | none (spontaneous) | -
Novobiocin transport via TolC system | H+ [periplasm] + Novobiocin [periplasm] → H+ [cytosol] + Novobiocin [extracellular space] | several | - | (WP_090269663.1 and WP_090269713.1 and WP_090269740.1) or (WP_090269663.1 and WP_090269740.1 and WP_090271190.1) | -
Rifampin transport via diffusion (extracellular to periplasm) | Rifampin [extracellular space] ⇌ Rifampin [periplasm] | several | - | none (spontaneous) | -
Rifampin transport via TolC system | H+ [periplasm] + Rifampin [periplasm] → H+ [cytosol] + Rifampin [extracellular space] | several | - | (WP_090269663.1 and WP_090269713.1 and WP_090269740.1) or (WP_090269663.1 and WP_090269740.1 and WP_090271190.1) | -

Genes: WP_090268883.1, WP_090270300.1, WP_090269663.1, WP_090269713.1, WP_090269740.1, WP_090271190.1

Subsystem: Transport, Outer Membrane